Organism: Sinobaca qinghaiensis. Proteins placed by automatic annotation (unreviewed entries).

Sub-pathway: L-histidine from 5-phospho-alpha-D-ribose 1-diphosphate
Step 1 of 9: ATP phosphoribosyltransferase (EC 2.4.2.17). Genes: hisG (ATL39_0775, A0A419V8X4)
  1-(5-phospho-beta-D-ribosyl)-ATP + diphosphate = 5-phospho-alpha-D-ribose 1-diphosphate + ATP [RHEA:18473]
Step 3 of 9: phosphoribosyl-AMP cyclohydrolase (EC 3.5.4.19); phosphoribosyl-ATP diphosphatase (EC 3.6.1.31). Genes: hisI (ATL39_0781, A0A419V914)
  1-(5-phospho-beta-D-ribosyl)-5'-AMP + H2O = 1-(5-phospho-beta-D-ribosyl)-5-[(5-phospho-beta-D-ribosylamino)methylideneamino]imidazole-4-carboxamide [RHEA:20049]
  1-(5-phospho-beta-D-ribosyl)-ATP + H2O = 1-(5-phospho-beta-D-ribosyl)-5'-AMP + diphosphate + H(+) [RHEA:22828]
Step 4 of 9: 1-(5-phosphoribosyl)-5-[(5-phosphoribosylamino)methylideneamino]imidazole-4-carboxamide isomerase (EC 5.3.1.16). Genes: hisA (ATL39_0779, A0A419V974)
  1-(5-phospho-beta-D-ribosyl)-5-[(5-phospho-beta-D-ribosylamino)methylideneamino]imidazole-4-carboxamide = 5-[(5-phospho-1-deoxy-D-ribulos-1-ylimino)methylamino]-1-(5-phospho-beta-D-ribosyl)imidazole-4-carboxamide [RHEA:15469]
Step 5 of 9: imidazole glycerol-phosphate synthase (EC 4.3.2.10). Genes: hisF (ATL39_0780, A0A419V8Y2)
  5-[(5-phospho-1-deoxy-D-ribulos-1-ylimino)methylamino]-1-(5-phospho-beta-D-ribosyl)imidazole-4-carboxamide + L-glutamine = D-erythro-1-(imidazol-4-yl)glycerol 3-phosphate + 5-amino-1-(5-phospho-beta-D-ribosyl)imidazole-4-carboxamide + L-glutamate + H(+) [RHEA:24793]
Step 5 of 9: imidazole glycerol-phosphate synthase (EC 4.3.2.10); glutaminase (EC 3.5.1.2). Genes: hisH (ATL39_0778, A0A419V9G9)
  5-[(5-phospho-1-deoxy-D-ribulos-1-ylimino)methylamino]-1-(5-phospho-beta-D-ribosyl)imidazole-4-carboxamide + L-glutamine = D-erythro-1-(imidazol-4-yl)glycerol 3-phosphate + 5-amino-1-(5-phospho-beta-D-ribosyl)imidazole-4-carboxamide + L-glutamate + H(+) [RHEA:24793]
  L-glutamine + H2O = L-glutamate + NH4(+) [RHEA:15889]
Step 6 of 9: imidazoleglycerol-phosphate dehydratase (EC 4.2.1.19). Genes: hisB (ATL39_0777, A0A419V999)
  D-erythro-1-(imidazol-4-yl)glycerol 3-phosphate = 3-(imidazol-4-yl)-2-oxopropyl phosphate + H2O [RHEA:11040]
Step 7 of 9: histidinol-phosphate transaminase (EC 2.6.1.9). Genes: hisC (ATL39_2040, A0A419V2Z6)
  L-histidinol phosphate + 2-oxoglutarate = 3-(imidazol-4-yl)-2-oxopropyl phosphate + L-glutamate [RHEA:23744]
Step 8 of 9: histidinol-phosphatase (EC 3.1.3.15). Genes: ATL39_1721 (A0A419V4I8), ATL39_1472 (A0A419V723)
  L-histidinol phosphate + H2O = L-histidinol + phosphate [RHEA:14465]
Step 9 of 9: histidinol dehydrogenase (EC 1.1.1.23). Genes: hisD (ATL39_0776, A0A419V954)
  L-histidinol + 2 NAD(+) + H2O = L-histidine + 2 NADH + 3 H(+) [RHEA:20641]

Not placed at a step:
Other members. Genes: hisZ (ATL39_0774, A0A419V8Y3)

Pathway: L-histidine biosynthesis (amino-acid biosynthesis) in Sinobaca qinghaiensis.
